Glycerolipid metabolism in Prevotella copri 2 (metagenomic species pangenome msp_0224)
Subsystem of Gut microbiome atlas model msp_0224, a genome-scale metabolic model of Prevotella copri 2 (metagenomic species pangenome msp_0224). It holds 14 reactions.
The model file names no subsystems; reactions are grouped by the subsystem or pathway that their identifiers have in BiGG, VMH, KEGG or MetaCyc, so a group may be only a fragment of its pathway.

reaction | equation | compartment | EC | gene rule | PMID
Glycerol:NAD+ oxidoreductase | NADH + H+ + Glycerone → NAD + Glycerol | cytosol | 1.1.1.6 | - | -
ATP:glycerol 3-phosphotransferase | ATP + Glycerol → ADP + Glycerol-3-phosphate | cytosol | 2.7.1.30 | - | -
acyl-CoA:sn-glycerol-3-phosphate 1-O-acyltransferase | Glycerol-3-phosphate + Acyl-CoA → CoA + 1-Acyl-sn-glycerol 3-phosphate | cytosol | 2.3.1.15 | - | -
1-acylglycerol-3-phosphate O-acyltransferase | 1-Acyl-sn-glycerol 3-phosphate + Acyl-CoA → CoA + 1,2-diacyl-sn-glycerol 3-phosphate | cytosol | 2.3.1.51 | - | -
Glycerol:NAD+ oxidoreductase | NADH + H+ + D-Glyceraldehyde → NAD + Glycerol | cytosol | 1.1.1.1, 1.1.1.2, 1.1.1.21, 1.1.1.72 | - | -
Glycerol:NADP+ oxidoreductase | NADPH + H+ + D-Glyceraldehyde → NADP + Glycerol | cytosol | 1.1.1.1, 1.1.1.2, 1.1.1.21, 1.1.1.72 | - | -
D-Glyceraldehyde:NAD+ oxidoreductase | H2O + NAD + D-Glyceraldehyde → NADH + 2 H+ + Glycerate | cytosol | 1.2.1.3 | - | -
Digalactosyl-diacylglycerol galactohydrolase | H2O + DGDG → Galactose + MGDG | cytosol | 3.2.1.22 | - | -
ATP:1,2-diacylglycerol 3-phosphotransferase | ATP + 1,2-Diacyl-sn-glycerol → ADP + 1,2-diacyl-sn-glycerol 3-phosphate | cytosol | 2.7.1.107 | - | -
1,2-Diacyl-sn-glycerol acylhydrolase | H2O + 1,2-Diacyl-sn-glycerol → Carboxylic acid + H+ + Glyceride | cytosol | 3.1.1.3, 3.1.1.79 | - | -
UDPglucose:1,2-diacylglycerol 3-D-glucosyltransferase | UDP-glucose + 1,2-Diacyl-sn-glycerol ⇌ UDP + Glcbeta1->3acyl2Gro | cytosol | 2.4.1.157 | - | -
Diglucosyl diacylglycerol synthase | UDP-glucose + Glcbeta1->3acyl2Gro ⇌ UDP + Diglucosyl-diacylglycerol | cytosol | 2.4.1.- | - | -
Phosphatidylglycerol:membrane-derived-oligosaccharide-D-glucose | Phosphatidylglycerol + Diglucosyl-diacylglycerol ⇌ 1,2-Diacyl-sn-glycerol + Glycerophosphoglycoglycerolipid | cytosol | 2.7.8.20 | - | -
UDP-sulfoquinovose:diacylglycerol alpha-D-sulfoquinovosyltransferase | UDP-6-sulfoquinovose + 1,2-Diacyl-sn-glycerol ⇌ UDP + SQDG | cytosol | 2.4.1.- | - | -